Nucleotide Metabolism in Ruminococcaceae bacterium KHP2
Subsystem of EMBL GEMs Ruminococcaceae bacterium KHP2, a genome-scale metabolic model of Ruminococcaceae bacterium KHP2. It holds 4 reactions and 4 genes.
The model file names no subsystems; reactions are grouped by the subsystem or pathway that their identifiers have in BiGG, VMH, KEGG or MetaCyc, so a group may be only a fragment of its pathway.

- AMP + Inorganic triphosphate <=> ADP + Diphosphate in the cytosol. Adenylate kinase (Inorganic triphosphate) (EC 2.7.4.3), encoded by WP_084330135.1.
- CMP + H+ + H2O => Ammonium + UMP in the cytosol. CMP deaminase (EC 3.5.4.12), encoded by WP_084329586.1.
- ATP + Ammonium + UTP => ADP + CTP + 2 H+ + Phosphate in the cytosol. CTP synthase  NH3 (EC 6.3.4.2), encoded by WP_084329369.1.
- H+ + H2O + 5-Methylcytosine <=> Ammonium + Thymine in the cytosol. 5-Methylcytosine aminohydrolase (EC 3.5.4.1), encoded by WP_084329445.1.

Genes: WP_084330135.1, WP_084329586.1, WP_084329369.1, WP_084329445.1